Pathway: C5-Branched dibasic acid metabolism - Guptibacillus hwajinpoensis
KEGG pathway phj00660
Organism: Guptibacillus hwajinpoensis (Prokaryotes > Bacteria > Bacilli > Guptibacillus)
Projected from a reference pathway through KEGG orthologs, so not all of it need apply to this organism.
Class: Metabolism > Carbohydrate metabolism

Reactions
(R)-2-Methylmalate <=> 2-Methylmaleate. (R)-2-Methylmalate <=> 2-Methylmaleate + H2O (R03896, EC 4.2.1.35). Catalysed by 3-isopropylmalate/(R)-2-methylmalate dehydratase large subunit: leuC (LC071_07240).
2-Methylmaleate <=> D-erythro-3-Methylmalate. 2-Methylmaleate + H2O <=> D-erythro-3-Methylmalate (R03898, EC 4.2.1.35). Catalysed by 3-isopropylmalate/(R)-2-methylmalate dehydratase large subunit: leuC.
D-erythro-3-Methylmalate <=> 2-Oxobutanoate. 2-Oxobutanoate + CO2 + NADH + H+ <=> D-erythro-3-Methylmalate + NAD+ (R00994, EC 1.1.1.85). Catalysed by 3-isopropylmalate dehydrogenase: leuB (LC071_07245).
Pyruvate => (S)-2-Acetolactate. (S)-2-Acetolactate + CO2 <=> 2 Pyruvate (R00226, EC 2.2.1.6). Catalysed by acetolactate synthase I/II/III large subunit: ilvB (LC071_07265); acetolactate synthase I/III small subunit: ilvN (LC071_07260).
Itaconate <=> Itaconyl-CoA. ATP + Itaconate + CoA <=> ADP + Orthophosphate + Itaconyl-CoA (R02404, EC 6.2.1.5). Catalysed by succinyl-CoA synthetase alpha subunit: sucD (LC071_21940); succinyl-CoA synthetase beta subunit: sucC (LC071_21935).
